Organism: Tarenaya hassleriana
Source: MapMan bin assignment (PLAZA 5.0)

Regulatory (1):
THA.LOC104804616

Regulatory (1):
THA.LOC104809510

Biogenesis GTPase (1):
THA.LOC104804852

MapMan bin: Protein biosynthesis > organelle machinery > mitochondrial ribosome > mitochondrial ribosome-associated proteins
Identifier: 17.7.1.3
Parent bin: Protein biosynthesis > organelle machinery > mitochondrial ribosome
Child terms with annotated genes: Protein biosynthesis > organelle machinery > mitochondrial ribosome > mitochondrial ribosome-associated proteins > regulatory protein (PNM1) (1); Protein biosynthesis > organelle machinery > mitochondrial ribosome > mitochondrial ribosome-associated proteins > regulatory protein (PPR336) (1); Protein biosynthesis > organelle machinery > mitochondrial ribosome > mitochondrial ribosome-associated proteins > ribosome biogenesis GTPase (SIN2) (1)
